Organism: Martelella mediterranea DSM 17316. Proteins placed by automatic annotation (unreviewed entries).

Sub-pathway: L-serine from 3-phospho-D-glycerate
Step 1 of 3: phosphoglycerate dehydrogenase (EC 1.1.1.95). Genes: serA_2 (Mame_02433, A0A1U9Z242)
  (2R)-3-phosphoglycerate + NAD(+) = 3-phosphooxypyruvate + NADH + H(+) [RHEA:12641]
Step 2 of 3: phosphoserine transaminase (EC 2.6.1.52). Genes: serC (Mame_02431, A0A1U9Z238)
  O-phospho-L-serine + 2-oxoglutarate = 3-phosphooxypyruvate + L-glutamate [RHEA:14329]
  4-(phosphooxy)-L-threonine + 2-oxoglutarate = (R)-3-hydroxy-2-oxo-4-phosphooxybutanoate + L-glutamate [RHEA:16573]
Step 3 of 3: phosphoserine phosphatase (EC 3.1.3.3). Genes: serB (Mame_02724, A0A1U9Z2X9)
  O-phospho-D-serine + H2O = D-serine + phosphate [RHEA:24873]
  O-phospho-L-serine + H2O = L-serine + phosphate [RHEA:21208]

Pathway: L-serine biosynthesis (amino-acid biosynthesis) in Martelella mediterranea DSM 17316.
